AGORA2 Paenibacillus daejeonensis DSM 15491: Exchange/demand reaction
Organism: Paenibacillus daejeonensis DSM 15491
487 reactions and 128 genes.
Reactions are grouped by the subsystem they have in other AGORA2 strains.

reaction | equation | compartment | EC | gene rule | PMID
DM_atp_c_: Demand for ATP, Cytosolic | ATP + H2O -> ADP + H+ + phosphate | cytoplasm | - | - | -
dreplication: DNA replication | -> DNA replication | cytoplasm | - | g.29647.CDS.273 and g.29647.CDS.916 and g.29647.CDS.5805 and g.29647.CDS.5061 and g.29647.CDS.1779 and g.29647.CDS.3634 and (g.29647.CDS.6290 or g.29647.CDS.6306) and (g.29647.CDS.4778 or g.29647.CDS.355) and g.29647.CDS.5572 and g.29647.CDS.4143 and g.29647.CDS.5132 and g.29647.CDS.2826 and g.29647.CDS.4136 and g.29647.CDS.4041 and (g.29647.CDS.4349 or g.29647.CDS.111 or g.29647.CDS.644) and g.29647.CDS.5528 and (g.29647.CDS.266 or g.29647.CDS.4744) and g.29647.CDS.348 and g.29647.CDS.93 and g.29647.CDS.653 and unknown gene and g.29647.CDS.1741 and (g.29647.CDS.6301 or g.29647.CDS.4410 or g.29647.CDS.5469) | -
pbiosynthesis: Protein biosynthesis | -> Protein biosynthesis | cytoplasm | - | g.29647.CDS.3519 and g.29647.CDS.1151 and (g.29647.CDS.4381 or g.29647.CDS.2745) and g.29647.CDS.5377 and g.29647.CDS.1189 and g.29647.CDS.3485 and g.29647.CDS.1729 and g.29647.CDS.3243 and g.29647.CDS.1384 and g.29647.CDS.3197 and g.29647.CDS.1851 and g.29647.CDS.1504 and g.29647.CDS.6288 and g.29647.CDS.6098 and g.29647.CDS.5947 and g.29647.CDS.6374 and g.29647.CDS.1358 and g.29647.CDS.6169 and g.29647.CDS.5925 and g.29647.CDS.1314 and g.29647.CDS.5954 and g.29647.CDS.5536 and g.29647.CDS.5548 and g.29647.CDS.498 and g.29647.CDS.1902 and g.29647.CDS.1870 and g.29647.CDS.2677 and (g.29647.CDS.594 or g.29647.CDS.6073) and g.29647.CDS.5652 and g.29647.CDS.1553 and g.29647.CDS.6101 and g.29647.CDS.5359 and g.29647.CDS.6040 and g.29647.CDS.668 and g.29647.CDS.1233 and g.29647.CDS.3394 and g.29647.CDS.1945 and g.29647.CDS.673 and (g.29647.CDS.4126 or g.29647.CDS.2732 or g.29647.CDS.4665 or g.29647.CDS.2567 or g.29647.CDS.2112) and g.29647.CDS.5491 and g.29647.CDS.4495 and g.29647.CDS.1007 and g.29647.CDS.4591 and g.29647.CDS.1364 and g.29647.CDS.19 and g.29647.CDS.1596 and g.29647.CDS.5674 and g.29647.CDS.5440 and g.29647.CDS.5638 and g.29647.CDS.5122 and g.29647.CDS.1975 and g.29647.CDS.1623 and g.29647.CDS.1912 and g.29647.CDS.4370 and g.29647.CDS.1652 and g.29647.CDS.1401 and g.29647.CDS.1714 and g.29647.CDS.5035 and g.29647.CDS.330 and g.29647.CDS.1670 and g.29647.CDS.1283 and g.29647.CDS.1235 and g.29647.CDS.1199 and (g.29647.CDS.4991 or g.29647.CDS.5069) and g.29647.CDS.4297 and g.29647.CDS.1368 and g.29647.CDS.1102 and g.29647.CDS.1148 and g.29647.CDS.1092 and g.29647.CDS.3308 and g.29647.CDS.1444 and g.29647.CDS.2403 and g.29647.CDS.6246 and g.29647.CDS.1432 and g.29647.CDS.5518 and g.29647.CDS.3669 and g.29647.CDS.1782 | -
rtranscription: RNA transcription | -> RNA transcription | cytoplasm | - | (g.29647.CDS.261 or g.29647.CDS.4938 or g.29647.CDS.2479) and g.29647.CDS.5544 and g.29647.CDS.5933 and g.29647.CDS.147 and g.29647.CDS.4575 and g.29647.CDS.5165 and (g.29647.CDS.6177 or g.29647.CDS.4233) and g.29647.CDS.1819 and g.29647.CDS.6324 and unknown gene and g.29647.CDS.5253 and g.29647.CDS.1989 and g.29647.CDS.1105 | -
Boundary reactions, cytoplasm, leaves the system: 4-Hydroxy-benzyl alcohol; 5-Methylthio-D-ribose; Hydroquinone; Biotin; L-homocysteine; teichuronic acid (GlcA + GalNac, 45 repeating unit); [ThiS protein].
Boundary reactions, cytoplasm, both ways: 4,5-dihydroxy-2,3-pentanedione; Produced biomass; Peptidoglycan polymer (n-1 subunits); Thiocarboxy-[ThiS protein].
Boundary reactions, extracellular, both ways: 1,2-Diacyl-sn-glycerol (dioctadecanoyl, n-C18:0); 1-hydroxy S-ibuprofen; 1-hydroxy S-ibuprofen-glucuronide; 1-OH-midazolam-glucuronide; 1-OH-midazolam; 2-Dehydro-3-deoxy-D-gluconate; 2-hydroxy-atorvastatin-acid / ortho-hydroxy-atorvastatin acid; 2-hydroxy-atorvastatin-acyl-glucuronide; 2-hydroxy-atorvastatin-lactone / ortho-hydroxy-atorvastatin lactone; 2-hydroxy-atorvastatin-lactone-glucuronide; 2-hydroxy-S-ibuprofen; 2-hydroxy S-ibuprofen-glucuronide; 2-Hydroxycarbamazepine; 2-Hydroxy Carbamazepine Glucuronide; 2-Hydroxymetronidazole; 2-Hydroxymetronidazole Glucuronide; L-dopa; 3-hydroxy S-ibuprofen; 3-hydroxy S-ibuprofen-glucuronide; 3-methoxy-acetaminophen; 3-Hydroxycarbamazepine; 3-Hydroxy Carbamazepine Glucuronide; 3-Hydroxydesloratadine; 3-Hydroxydesloratadine Glucuronide; 3-Hydroxy N-Desethylamiodarone (3-Hydroxy_MDEA) (M8); 3-Hydroxy N-Desethylamiodarone Glucuronide (3-Hydroxy_MDEA_Glc) (M15); 3-Hydroxymorphinan; 3-Hydroxymorphinan O-Glucuronide; 4-Dehydroxytempol; 4-Dehydroxytempol 1-O-Glucuronide; 4-OH-midazolam-glucuronide; 4-Hydroxydiclofenac; 4-Hydroxydiclofenac Glucuronide; 4-Hydroxybenzyl Ketoprofen; 4-Hydroxybenzyl Ketoprofen Glucuronide; 4-Hydroxy Levamisole (M1); 4-Hydroxy Levamisole Glucuronide; 4-Hydroxymethamphetamine; 4-Hydroxymethamphetamine Glucuronide; 4-Hydroxypropanolol; 4-Hydroxypropranolol Glucuronide; 4-Hydroxytriazolam; 4-Hydroxy Triazolam Glucuronide; 4-Hydroxyvoriconazole; 4-Hydroxyvoriconazole Glucuronide; 4-OH-midazolam; 5-Fluorouracil; 5-hydroxy-L-tryptophan; 5-Hydroxy-Sulfapyridine; 5-Hydroxy-Sulfapyridine-O-Glucuronide; 5-hydroxy-fluvastatin; 5-hydroxy-fluvastatin-glucuronide; 6-beta-OH-gliclazide; 6-beta-OH-gliclazide-glucuronide; 6-hydroxy-fluvastatin; 6-hydroxy-fluvastatin-glucuronide; 7-Aminoclonazepam; 7-beta-OH-gliclazide; 7-beta-OH-gliclazide-glucuronide; 7-hydroxy-Efavirenz; 7-hydroxy-Efavirenz Glucuronide; 8,14-Dihydroxyefavirenz; 8,14-Dihydroxyefavirenz Glucuronide; 8-hydroxy-Efavirenz; 8-hydroxy-Efavirenz Glucuronide; L-cysteate(1-); N-Hydroxylated Phenacetin; N-Hydroxylated Phenacetin Glucuronide; R-6-Hydroxywarfarin; R-6-Hydroxywarfarin Glucuronate; R-7-Hydroxywarfarin; R-7-Hydroxy Warfarin Glucuronate; R-8-Hydroxywarfarin; R-8-Hydroxywarfarin Glucuronate; S-4-Hydroxywarfarin; S-4-Hydroxywarfarin Glucuronate; S-6-Hydroxywarfarin; S-6-Hydroxywarfarin Glucuronate; Tyr-194 of apo-glycogenin protein (primer for glycogen synthesis); Acetate; Acetyl 4-Aminobenzoylglycine; Acetyl 4-Aminobenzoylglycine Glucuronide; Acetaldehyde; N-acetyl-D-glucosamine; acetaminophen/ paracetamol; Acetaminophen Glucuronide; Acetaminophen glucuronide; (R)-Acetoin; Adenosylcobalamin; L-alanyl-L-aspartate; L-alanyl-L-glutamine; L-alanyl-L-glutamate; L-alanylglycine; L-alanyl-L-histidine; L-alanyl-L-leucine; L-alanyl-L-threonine; Allantoin; 4-Hydroxyalprazolam; 4-Hydroxyalprazolam Glucuronide; Alpha-Hydroxyalprazolam; Alpha-Hydroxyalprazolam Glucuronide; Desmethylalfentanil (AM14); Desmethylalfentanil Glucuronide (AM14 Glucuronide); AM1c (cyclosporine); AM1c-glucuronide (cyclosporine); N-(4-Hydroxyphenyl)Propanamide (AM5); N-(4-Hydroxyphenyl)Propanamide Glucuronide (AM5 Glucuronide); Desmethylnoralfentanil (AM6); Desmethylnoralfentanil Glucuronide (AM6 Glucuronide); Amiodarone; Carboxylamiodarone (M12); Carboxylamiodarone Glucuronide (M19); Amiodarone Glucuronide (M16); 4-Aminobenzoylglycine; 4-Aminobenzoylglycine Glucuronide; Oxidation Product Of M3 M6; Amantadine M6 Glucuronide; 7-Amino Nitrozepam; L-arabinose; Arabinotriose; Arbutin; Arsenobetaine; arsenite; arsenate; atorvastatin-acid; atorvastatin-acyl-glucuronide / G2; atorvastatin-ether-glucuronide -G1; atorvastatin-lactone; atorvastatin-lactone-ether-glucuronide / G3; (Bis-(P-Hydroxyphenyl)-Pyridyl-2-Methane; Bis-(P-Hydroxy-Phenyl)-Pyridyl-2-Methane Glucuronide; BILR 355; BILR M10; BILR M12; BILR M14; BILR M15; BILR M16; BILR M7; Bosentan; Bosentan Glucuronide; Biotin; butanesulfonate; benzoate; Benzoic Acid Glucuronide; Benzamide; calcium(2+); S-carboxy ibuprofen; S-carboxy ibuprofen glucuronide; Cob(I)alamin; Cob(II)alamin.
Boundary reactions, extracellular, both ways: Carbamazepine; Carbamazepine Glucuronide; Cadmium; CD6168; CD6168 Glucuronide; cellobiose; L-cysteinylglycine; Chloramphenicol; Chloramphenicol 3-Glucuronide; Citrate; Chloride; Celecoxib; Carboxycelecoxib; Carboxycelecoxib Glucuronide; Celecoxib Glucuronide; Clopidogrel Carboxylic Acid; Clopidogrel Acyl-Beta-D-Glucuronide; Carbon dioxide; Co2+; chromate; cerivastatin-M1; cerivastatin-M23; cytosine; crotonobetaine; Cu2+; cerivastatin-M1-glucuronide; cerivastatin-M23-glucuronide; Clonazepam; Deaminated Amiodarone (M5); Deaminated Amiodarone Glucuronide (M14); Diclofenac; Diclofenac Acyl Glucuronide; Di-N-Desethylamiodarone (DDEA); Di-N-Desethylamiodarone Glucuronide Conjugate (DDEA_Glc); Desmethylastemizole; Desmethylastemozole Glucuronide; Dextrin; Gemcitabine; 2,2-Difluorodeoxyuridine; Digoxin; Digoxin 16-Glucuronide; Deleobuvir; Deleobuvir Glucuronide; 5-O-Desmethyl Donepezil; 6-O-Desmethyldonepezil; Donepezil Metabolite M11; Donepezil Metabolite M12; Donepezil Metabolite M13; Donepezil Metabolite M14; Donepezil Metabolite M9; Etravarine Dihydroxylated (M4, M5, M6); Etravarine Dihydroxylated Glucuronide; Dihydroxyvoriconazole; Dihydroxyvoriconazole Glucuronide; Dopamine; 2-deoxy-D-ribose; Dextrorphan; Dextrorphan O-Glucuronide; Efavirenz; Efavirenz Glucuronide; Eltrombopag; Eltrombopag Glucuronide (M2); Eltrombopag M3 (Glucuronide Conjugate); Eltrombopag M4 (Glucuronide Conjugate); Estradiol c; 17beta-estradiol 3-glucosiduronic acid; Estriol c; 16-Glucuronide-estriol; Estrone cytosol; estrone 3-glucosiduronic acid; ethanesulfonate; Ethanol; Ezetimibe; Ezetimibe Glucuronide; 5-Fluorocytosine; Fe3+; Folate; Formate; D-Fructose; fluvastatin; fluvstatin-glucuronide; des-isopropyl-dihydro-fluvastatin-tetranor; des-isopropyl-dihydro-fluvastatin-tetranor-glucuronide; D-Galactose; galactitol; D-Glucosamine; gamma-butyrobetaine; glycolaldehyde; glucuronide-conjugate of 3-methoxy-acetaminophen; D-glucose; D-glucuronate; Galantamine; Galantamine Glucuronide; L-glutamate; Glycyl-L-asparagine; Glycyl-L-aspartate; glycine betaine; Glycerol 3-phosphate; Gly-Cys; Glycyl-L-glutamine; Glycyl-L-glutamate; glycogen, structure 2 (glycogenin-1,6-{7[1,4-Glc], 4[1,4-Glc]}); glycogen, structure 4 (glycogenin-1,6-{2[1,4-Glc], [1,4-Glc]}); glycogen, structure 5 (glycogenin-2[1,4-Glc]); Glycylleucine; Glycyl-L-methionine; Glycylphenylalanine; Glycylproline; Glycyl-L-tyrosine; Gemfibrozil; Gemfibrozil 1-O-Beta-Glucuronide; Gemfibrozil M1 (4-Ring Hydroxylated Metabolite); Gemfibrozil M2 (Benzyl Alcohol Metabolite); Gemfibrozil M3 (Benzoic Acid Metabolite); M3 Glucuronide; M2 Glucuronide; M1 Glucuronide; glucuronide-thiomethyl-acetaminophen conjugate; Guanine; proton; Hydrogen; Water; hexanesulfonate; Hg2+; Hesperetin; Hesperetin 3,7-Diglucuronide; Hesperetin 3-O-Glucuronide (Aglycone Of Hesperidin); Hesperetin 3-O-Sulfate; Hesperetin 3-O-Glucuronide 7-Sulfate; Hesperetin 7-O-Glucuronide (Aglycone Of Hesperidin); Hesperetin 7-O-Sulfate; Hesperetin 7-O-Glucuronide 3-Sulfate; Hypoxanthine; ibuprofen-S; ibuprofen acyl glucuronide; Indomethacin; Indomethacin Glucuronide; Indinavir; Indanyl Glucuronide M1; Isethionic acid; Isosorbide 5-Mononitrate; Isosorbide 5-Mononitrate 2-Beta-D-Glucuronide; potassium; Ketoprofen (2-(3-Benzoylphenyl)Propionic Acid); Ketoprofen Glucuronide; Lactulose; Lactose; Losartan-E3174/ losartan-M6; Losartan; Losartan-N1-glucuronide.
Boundary reactions, extracellular, both ways: Losartan-M4 (glucuronide derivative); Losartan-N2-glucuronide / Losartan-M7; Maltose; Maltohexaose; maltotriose; D-Mannose; mannotriose (beta-1,4); Midazolam; Midazolam Glucuronide; Midazolam-Glucuronide; Melibiose; D-Methionine; L-methionine; L-methionyl-L-alanine; L-Methionine Sulfoxide; magnesium; Misonidazole; Misonidazole Glucuronide; Mn2+; D-Mannitol; Molybdate; 3-(n-Morpholino)Propanesulfonic Acid; Menaquinone 8; Morphine; Morphine 3-Glucuronide; Morphine 6-Glucuronide; methanesulfonate; Metronidazole; Metronidazole Beta-D-Glucuronide; Sodium; Nicotinate; Nitrosochloramphenicol; Ammonium; Nitrite; Nitrate; Nisoldipine (M5); Nisoldipine (M5) Glucuronide; Norverapamil; Norverapamil Glucuronide; Nitrazepam, Benzalin, Neozepam; O2; O-Desmethylepigalantamine; O-Desmethylepigalantamine Glucuronide; O-Desmethylgalantamine; O-Desmethylgalantamine Glucuronide; Etravarine Monohydroxylated (M1, M2, M3); Etravarine Monohydroxylated Glucuronide (M7); P-Hydroxyphenobarbital; Phenobarbital O-Glucuronide; oxalate(2-); Lead; L-phenylalanine; Protoheme; p-hydroxyphenylpropionic acid; 3-(3-Hydroxyphenyl)Propionate Glucuronide; Phenacetin Glucuronide; hydrogenphosphate; Diphosphate; Phenylpropanoate; Probenecid; Probenecid Acyl Beta-D-Glucuronide; Prontosil; Prontosil Glucuronide; Propranolol; Propranolol Glucuronide; Paroxetine Mi; Paroxetine Mii; Paroxetine Mii Glucuronide; Paroxetine Mi Glucuronide; Putrescine; pitavastatin; pitavastatin-glucuronide; pravastatin; pravastatin glucuronide; Pyridoxamine; Pyridoxal; Pyridoxine; R406; Lactam N-Glucuronide Of R406; R529; Glucuronide R529; R788 (Fostamatinib); Raffinose; Regorafenib; regorafenib-N-β-glucuronide; Repaglinide; Repaglinide Acyl-Beta-D-Glucuronide; D-ribose; SKF 104557 (N-Despropyl Ropinirole); SKF 104557 Carbamyl Glucuronide; SKF 96990; SKF 96990 Glucuronide; Hydroxy Ropinirole; SKF 89124 Glucuronide; rosuvastatin; rosuvastatin-glucuronide; Salicin; Sb-611855 (Intermediate Of M3); Sb_Y (Intermediate Of M4); D-glucitol; SCH 488128; SCH 57871; SCH 57871 Glucuronide; Nw 1689 (N-Dealkylated Safinamide); Nw 1689 Acyl Glucuronide; Sulfathiazole; Sulfathiazole Glucuronide; simvastatin-acyl-glucuronide; 2-Sulfamoylacetylphenol; 2-Sulfamoylacetylphenol Glucuronide; simvastatin dihydroxy acid form; SN-38; SN38 glucuronide; sulfate; Spermidine; Sulfinpyrazone; Sulfinpyrazone Glucuronide; Sulfinpyrazone Sulfone; Sulfinpyrazone Sulfone Glucuronide; Serotonin; Sitagliptin; Sitagliptin M3 (Ether Glucuronide Conjugate Of A Hydroxylated Derivative); Sitagliptin M4 (N-Carbomyl Glucuronide Conjugate); starch, structure 1 (1,6-{7[1,4-Glc], 4[1,4-Glc]}); starch, structure 2 (1,6-{2[1,4-Glc], [1,4-Glc]}); Stachyose; Succinate; Sucrose; sulfoacetate; N-(2-Methyl-3-Chlorophenyl)-Anthranilic Acid; Taurine; Troglitazone; Troglitazone Glucuronide; Thiamin; thiomethyl-sulphoxide-conjugate-acetaminophen; Tolfenamic Acid; Tolfenamic Acid 1A; Tolfenamic Acid 1B; Tolfenamic Acid 1X; Tolfenamic Acid 2; Tolfenamic Acid 2A; Tolfenamic Acid 3; Tolfenamic Acid 4; N-(2-Hydroxymethyl-3-Chlorophenyl)-Anthranilic Acid; N-(2-Hydroxymethyl-3-Chloro-4-Hydroxyphenyl)-Anthranilic Acid; N-(2-Formyl-3-Chlorophenyl) Anthranilic Acid; N-(2-Methyl-3- Chloro-4-Hydroxyphenyl)-Anthranilic Acid; Tolfenamic Acid M4A; N-(2-Methyl-3-Chloro-5-Hydroxyphenyl)-Anthranilic Acid; Tolfenamic Acid M5A.
Boundary reactions, extracellular, both ways: Tolfenamic Acid M5B; N-(2-Carboxy-3-Chlorophenyl)-Anthranilic Acid; N-(2-Methyl-3-Chloro-4-Metoxyphenyl)-Anthranilic Acid; Telmisartan; Telmisartan Glucuronide; thiomethyl-conjugate-acetaminophen; Tolcapone; Tolcapone N-Acetyl Amino Metabolite; Tolcapone N-Acetyl Amino Glucuronide; Tolcapone Amine Derivative; Tolcapone Amine Glucuronide; Tolcapone 3-Beta-D-Glucuronide; Tempol 1-O-Glucuronide And 4-O-Glucoside; Tempol 4-O-Glucoside; Tempol 4-O-Glucuronide; Tempol Hydroxylamine; Trehalose; Tryptamine; thiomethyl-sulphoxide-acetaminophen-glucuronide; thiosulfate(2-); uracil; Zinc.